A KEGG organism pathway
Organism: Microbacterium azadirachtae (Prokaryotes > Bacteria > Actinomycetota > Microbacterium)
The steps and any description are KEGG's general ones. This genome's genes are matched to them by orthology.

Reaction sequence 1 (genes listed for only part of it):
(1) 5-Phospho-alpha-D-ribose 1-diphosphate + L-Glutamine => 5-Phosphoribosylamine. 5-Phosphoribosylamine + Diphosphate + L-Glutamate <=> L-Glutamine + 5-Phospho-alpha-D-ribose 1-diphosphate + H2O (R01072, EC 2.4.2.14). Catalysed by amidophosphoribosyltransferase: NFX31_01570.
(2) 5-Phosphoribosylamine => 5'-Phosphoribosylglycinamide. ATP + 5-Phosphoribosylamine + Glycine <=> ADP + Orthophosphate + 5'-Phosphoribosylglycinamide (R04144, EC 6.3.4.13). Catalysed by phosphoribosylamine---glycine ligase: purD (NFX31_01530).
(3) 5'-Phosphoribosylglycinamide => 5'-Phosphoribosyl-N-formylglycinamide. 10-Formyltetrahydrofolate + 5'-Phosphoribosylglycinamide <=> Tetrahydrofolate + 5'-Phosphoribosyl-N-formylglycinamide (R04325, EC 2.1.2.2). Catalysed by phosphoribosylglycinamide formyltransferase 1: purN (NFX31_04290).
(4) 5'-Phosphoribosyl-N-formylglycinamide => 2-(Formamido)-N1-(5'-phosphoribosyl)acetamidine. ATP + 5'-Phosphoribosyl-N-formylglycinamide + L-Glutamine + H2O <=> ADP + Orthophosphate + 2-(Formamido)-N1-(5'-phosphoribosyl)acetamidine + L-Glutamate (R04463, EC 6.3.5.3). Catalysed by phosphoribosylformylglycinamidine synthase subunit PurS: purS (NFX31_01470); phosphoribosylformylglycinamidine synthase subunit PurQ / glutaminase: purQ (NFX31_01465); phosphoribosylformylglycinamidine synthase subunit PurL: purL (NFX31_01025).
(5) 2-(Formamido)-N1-(5'-phosphoribosyl)acetamidine => Aminoimidazole ribotide. ATP + 2-(Formamido)-N1-(5'-phosphoribosyl)acetamidine <=> ADP + Orthophosphate + Aminoimidazole ribotide (R04208, EC 6.3.3.1). Catalysed by phosphoribosylformylglycinamidine cyclo-ligase: purM (NFX31_01565).
(6) Aminoimidazole ribotide => 5-Carboxyamino-1-(5-phospho-D-ribosyl)imidazole. ATP + Aminoimidazole ribotide + HCO3- <=> ADP + Orthophosphate + 5-Carboxyamino-1-(5-phospho-D-ribosyl)imidazole (R07404, EC 6.3.4.18). Catalysed by 5-(carboxyamino)imidazole ribonucleotide synthase: NFX31_11600.
(7) 5-Carboxyamino-1-(5-phospho-D-ribosyl)imidazole <=> 1-(5-Phospho-D-ribosyl)-5-amino-4-imidazolecarboxylate (R07405, EC 5.4.99.18). Catalysed by 5-(carboxyamino)imidazole ribonucleotide mutase: purE (NFX31_11595).
(8) 1-(5-Phospho-D-ribosyl)-5-amino-4-imidazolecarboxylate <=> 1-(5'-Phosphoribosyl)-5-amino-4-(N-succinocarboxamide)-imidazole. Reaction R04591. No gene is listed for this step.
(9) 1-(5'-Phosphoribosyl)-5-amino-4-(N-succinocarboxamide)-imidazole <=> 1-(5'-Phosphoribosyl)-5-amino-4-imidazolecarboxamide. 1-(5'-Phosphoribosyl)-5-amino-4-(N-succinocarboxamide)-imidazole <=> Fumarate + 1-(5'-Phosphoribosyl)-5-amino-4-imidazolecarboxamide (R04559, EC 4.3.2.2). Catalysed by adenylosuccinate lyase: purB (NFX31_16625).
(10) 1-(5'-Phosphoribosyl)-5-amino-4-imidazolecarboxamide => 1-(5'-Phosphoribosyl)-5-formamido-4-imidazolecarboxamide. 10-Formyltetrahydrofolate + 1-(5'-Phosphoribosyl)-5-amino-4-imidazolecarboxamide <=> Tetrahydrofolate + 1-(5'-Phosphoribosyl)-5-formamido-4-imidazolecarboxamide (R04560, EC 2.1.2.3). Catalysed by phosphoribosylaminoimidazolecarboxamide formyltransferase / IMP cyclohydrolase: purH (NFX31_04295).
(11) 1-(5'-Phosphoribosyl)-5-formamido-4-imidazolecarboxamide <=> IMP. IMP + H2O <=> 1-(5'-Phosphoribosyl)-5-formamido-4-imidazolecarboxamide (R01127, EC 3.5.4.10). Catalysed by phosphoribosylaminoimidazolecarboxamide formyltransferase / IMP cyclohydrolase: purH.

Reaction sequence 2 (genes listed for only part of it):
(1) AMP => IMP. Reaction R00181. No gene is listed for this step.
(2) IMP => Inosine. IMP + H2O <=> Inosine + Orthophosphate (R01126, EC 3.1.3.5). Catalysed by 5'-nucleotidase: NFX31_15675.
(3) From the substrate of step 1: AMP => Adenosine. AMP + H2O <=> Adenosine + Orthophosphate (R00183, EC 3.1.3.5). Catalysed by 5'-nucleotidase: NFX31_15675.
(4) Adenosine => Inosine. Adenosine + H2O <=> Inosine + Ammonia (R01560, EC 3.5.4.4). Catalysed by adenosine deaminase: NFX31_05035.
(5) Inosine <=> Hypoxanthine. Inosine + Orthophosphate <=> Hypoxanthine + alpha-D-Ribose 1-phosphate (R01863, EC 2.4.2.1). Catalysed by purine-nucleoside phosphorylase: NFX31_05115; purine-nucleoside phosphorylase: deoD (NFX31_01225).
(6) Hypoxanthine => Xanthine. Hypoxanthine + NAD+ + H2O <=> Xanthine + NADH + H+ (R01768, EC 1.17.1.4). Catalysed by xanthine dehydrogenase small subunit: NFX31_01795; xanthine dehydrogenase large subunit: xdhB (NFX31_01790).
(7) Xanthine => Urate. Xanthine + NAD+ + H2O <=> Urate + NADH + H+ (R02103, EC 1.17.1.4). Catalysed by xanthine dehydrogenase small subunit: NFX31_01795; xanthine dehydrogenase large subunit: xdhB.

Reaction sequence 3:
(1) IMP => Xanthosine 5'-phosphate. IMP + NAD+ + H2O <=> Xanthosine 5'-phosphate + NADH + H+ (R01130, EC 1.1.1.205). Catalysed by IMP dehydrogenase: NFX31_13245, guaB (NFX31_13265).
(2) Xanthosine 5'-phosphate => GMP. ATP + Xanthosine 5'-phosphate + Ammonia <=> AMP + Diphosphate + GMP (R01230, EC 6.3.5.2). Catalysed by GMP synthase (glutamine-hydrolysing): guaA (NFX31_13225), NFX31_03535. Alternatively: ATP + Xanthosine 5'-phosphate + L-Glutamine + H2O <=> AMP + Diphosphate + GMP + L-Glutamate (R01231, EC 6.3.5.2). Catalysed by GMP synthase (glutamine-hydrolysing): guaA, NFX31_03535.
(3) GMP <=> GDP. ATP + GMP <=> ADP + GDP (R00332, EC 2.7.4.8). Catalysed by guanylate kinase: gmk (NFX31_08735).
(4) GDP <=> GTP. ATP + GDP <=> ADP + GTP (R00330, EC 2.7.4.6). Catalysed by nucleoside-diphosphate kinase: ndk (NFX31_07265).

Reaction sequence 4:
(1) IMP => N6-(1,2-Dicarboxyethyl)-AMP. GTP + IMP + L-Aspartate <=> GDP + Orthophosphate + N6-(1,2-Dicarboxyethyl)-AMP (R01135, EC 6.3.4.4). Catalysed by adenylosuccinate synthase: NFX31_00625.
(2) N6-(1,2-Dicarboxyethyl)-AMP => AMP. N6-(1,2-Dicarboxyethyl)-AMP <=> Fumarate + AMP (R01083, EC 4.3.2.2). Catalysed by adenylosuccinate lyase: purB.
(3) AMP <=> ADP. ATP + AMP <=> 2 ADP (R00127, EC 2.7.4.3). Catalysed by adenylate kinase: NFX31_13765.
(4) ADP <=> ATP. ATP + NDP <=> ADP + Nucleoside triphosphate (R00331, EC 2.7.4.6). Catalysed by nucleoside-diphosphate kinase: ndk.

Reaction sequence 5:
(1) ADP => dADP. dADP + Thioredoxin disulfide + H2O <=> Thioredoxin + ADP (R02017, EC 1.17.4.1). Catalysed by ribonucleoside-diphosphate reductase alpha chain: nrdE (NFX31_12060); ribonucleoside-diphosphate reductase beta chain: nrdF (NFX31_12055).
(2) dADP <=> dATP. ATP + dADP <=> ADP + dATP (R01137, EC 2.7.4.6). Catalysed by nucleoside-diphosphate kinase: ndk.
(3) New starting compound: GDP => dGDP. dGDP + Thioredoxin disulfide + H2O <=> GDP + Thioredoxin (R02019, EC 1.17.4.1). Catalysed by ribonucleoside-diphosphate reductase alpha chain: nrdE; ribonucleoside-diphosphate reductase beta chain: nrdF.
(4) dGDP <=> dGTP. ATP + dGDP <=> ADP + dGTP (R01857, EC 2.7.4.6). Catalysed by nucleoside-diphosphate kinase: ndk.
(5) New starting compound: CDP => dCDP. dCDP + Thioredoxin disulfide + H2O <=> Thioredoxin + CDP (R02024, EC 1.17.4.1). Catalysed by ribonucleoside-diphosphate reductase alpha chain: nrdE; ribonucleoside-diphosphate reductase beta chain: nrdF.
(6) dCDP => dCTP. ATP + dCDP <=> ADP + dCTP (R02326, EC 2.7.4.6). Catalysed by nucleoside-diphosphate kinase: ndk.
(7) New starting compound: UDP => dUDP. dUDP + Thioredoxin disulfide + H2O <=> Thioredoxin + UDP (R02018, EC 1.17.4.1). Catalysed by ribonucleoside-diphosphate reductase alpha chain: nrdE; ribonucleoside-diphosphate reductase beta chain: nrdF.
(8) dUDP => dUTP. ATP + dUDP <=> ADP + dUTP (R02331, EC 2.7.4.6). Catalysed by nucleoside-diphosphate kinase: ndk.

Reaction sequence 6 (genes listed for only part of it):
(1) Xanthine => Urate. Reaction R02103 (NFX31_01795, xdhB), as in step 7 of reaction sequence 2.
(2) Urate => 5-Hydroxyisourate. Urate + Oxygen + H2O <=> 5-Hydroxyisourate + Hydrogen peroxide (R02106, EC 1.7.3.3). Catalysed by urate oxidase: pucL (NFX31_15890).
(3) 5-Hydroxyisourate => 5-Hydroxy-2-oxo-4-ureido-2,5-dihydro-1H-imidazole-5-carboxylate. 5-Hydroxyisourate + H2O <=> 5-Hydroxy-2-oxo-4-ureido-2,5-dihydro-1H-imidazole-5-carboxylate (R06601, EC 3.5.2.17). Catalysed by 5-hydroxyisourate hydrolase: uraH (NFX31_15895).
(4) 5-Hydroxy-2-oxo-4-ureido-2,5-dihydro-1H-imidazole-5-carboxylate => (S)-Allantoin. 5-Hydroxy-2-oxo-4-ureido-2,5-dihydro-1H-imidazole-5-carboxylate <=> (S)-Allantoin + CO2 (R06604, EC 4.1.1.97). Catalysed by 2-oxo-4-hydroxy-4-carboxy-5-ureidoimidazoline decarboxylase: uraD (NFX31_15900).
(5) (S)-Allantoin <=> Allantoate. (S)-Allantoin + H2O <=> Allantoate (R02425, EC 3.5.2.5). Catalysed by allantoinase: allB (NFX31_15830).
(6) Allantoate <=> Urea. Reaction R02422. No gene is listed for this step.

Reaction sequence 7 (genes listed for only part of it):
(1) GMP => Guanosine. GMP + H2O <=> Guanosine + Orthophosphate (R01227, EC 3.1.3.5). Catalysed by 5'-nucleotidase: NFX31_15675.
(2) Guanosine <=> Guanine. Guanosine + Orthophosphate <=> Guanine + alpha-D-Ribose 1-phosphate (R02147, EC 2.4.2.1). Catalysed by purine-nucleoside phosphorylase: NFX31_05115; purine-nucleoside phosphorylase: deoD.
(3) Guanine => Xanthine. Reaction R01676. No gene is listed for this step.
(4) Xanthine => Urate. Reaction R02103 (NFX31_01795, xdhB), as in step 7 of reaction sequence 2.

Further reactions:
  D-Ribose 5-phosphate => 5-Phospho-alpha-D-ribose 1-diphosphate. ATP + D-Ribose 5-phosphate <=> AMP + 5-Phospho-alpha-D-ribose 1-diphosphate (R01049, EC 2.7.6.1). Catalysed by ribose-phosphate pyrophosphokinase: NFX31_05255.
  1-(5'-Phosphoribosyl)-5-amino-4-imidazolecarboxamide <=> 5-Amino-4-imidazolecarboxyamide. 1-(5'-Phosphoribosyl)-5-amino-4-imidazolecarboxamide + Diphosphate <=> 5-Amino-4-imidazolecarboxyamide + 5-Phospho-alpha-D-ribose 1-diphosphate (R04378, EC 2.4.2.7). Catalysed by adenine phosphoribosyltransferase: NFX31_01475.
  Hypoxanthine => IMP. IMP + Diphosphate <=> Hypoxanthine + 5-Phospho-alpha-D-ribose 1-diphosphate (R01132, EC 2.4.2.8). Catalysed by hypoxanthine phosphoribosyltransferase: hpt (NFX31_02260).
  Adenine <=> Deoxyadenosine. Deoxyadenosine + Orthophosphate <=> Adenine + 2-Deoxy-D-ribose 1-phosphate (R02557, EC 2.4.2.1). Catalysed by purine-nucleoside phosphorylase: NFX31_05115; purine-nucleoside phosphorylase: deoD.
  dAMP <=> dADP. ATP + dAMP <=> ADP + dADP (R01547, EC 2.7.4.3). Catalysed by adenylate kinase: NFX31_13765.
  dAMP <=> Deoxyadenosine. dAMP + H2O <=> Deoxyadenosine + Orthophosphate (R02088, EC 3.1.3.5). Catalysed by 5'-nucleotidase: NFX31_15675.
  Deoxyadenosine => Deoxyinosine. Deoxyadenosine + H2O <=> Deoxyinosine + Ammonia (R02556, EC 3.5.4.4). Catalysed by adenosine deaminase: NFX31_05035.
  Deoxyinosine <=> Hypoxanthine. Deoxyinosine + Orthophosphate <=> Hypoxanthine + 2-Deoxy-D-ribose 1-phosphate (R02748, EC 2.4.2.1). Catalysed by purine-nucleoside phosphorylase: NFX31_05115; purine-nucleoside phosphorylase: deoD.
  AMP <=> Adenine. AMP + Diphosphate <=> Adenine + 5-Phospho-alpha-D-ribose 1-diphosphate (R00190, EC 2.4.2.7). Catalysed by adenine phosphoribosyltransferase: NFX31_01475.
  Adenosine <=> Adenine. Adenosine + Orthophosphate <=> Adenine + alpha-D-Ribose 1-phosphate (R01561, EC 2.4.2.1). Catalysed by purine-nucleoside phosphorylase: NFX31_05115; purine-nucleoside phosphorylase: deoD.
  Xanthine => Xanthosine 5'-phosphate. Xanthosine 5'-phosphate + Diphosphate <=> Xanthine + 5-Phospho-alpha-D-ribose 1-diphosphate (R02142, EC 2.4.2.8). Catalysed by hypoxanthine phosphoribosyltransferase: hpt.
  Xanthosine 5'-phosphate => Xanthosine. Xanthosine 5'-phosphate + H2O <=> Xanthosine + Orthophosphate (R02719, EC 3.1.3.5). Catalysed by 5'-nucleotidase: NFX31_15675.
  Xanthosine <=> Xanthine. Xanthosine + Orthophosphate <=> Xanthine + alpha-D-Ribose 1-phosphate (R02297, EC 2.4.2.1). Catalysed by purine-nucleoside phosphorylase: NFX31_05115; purine-nucleoside phosphorylase: deoD.
  (S)-Ureidoglycine => (S)-Ureidoglycolate. (S)-Ureidoglycine + H2O <=> (S)-Ureidoglycolate + Ammonia (R05554, EC 3.5.3.26). Catalysed by (S)-ureidoglycine aminohydrolase: NFX31_15855.
  (S)-Ureidoglycolate <=> Urea + Glyoxylate. (S)-Ureidoglycolate <=> Glyoxylate + Urea (R00776, EC 4.3.2.3). Catalysed by ureidoglycolate lyase: NFX31_10555.
  ADP => P1,P4-Bis(5'-adenosyl)tetraphosphate. ADP + ATP <=> Orthophosphate + P1,P4-Bis(5'-adenosyl)tetraphosphate (R00126, EC 2.7.7.53). Catalysed by ATP adenylyltransferase: NFX31_08935.
  3',5'-Cyclic AMP => AMP. 3',5'-Cyclic AMP + H2O <=> AMP (R00191, EC 3.1.4.53). Catalysed by 3',5'-cyclic-AMP phosphodiesterase: NFX31_10590.
  GMP => IMP. IMP + Ammonia + NADP+ <=> GMP + NADPH + H+ (R01134, EC 1.7.1.7). Catalysed by GMP reductase: NFX31_11210.
  Guanine => GMP. GMP + Diphosphate <=> Guanine + 5-Phospho-alpha-D-ribose 1-diphosphate (R01229, EC 2.4.2.8). Catalysed by hypoxanthine phosphoribosyltransferase: hpt.
  dGTP => dGMP. dGTP + H2O <=> dGMP + Diphosphate (R01855, EC 3.6.1.-). Catalysed by XTP/dITP diphosphohydrolase: rdgB (NFX31_05945).
  dGMP <=> Deoxyguanosine. dGMP + H2O <=> Deoxyguanosine + Orthophosphate (R01968, EC 3.1.3.5). Catalysed by 5'-nucleotidase: NFX31_15675.
  dGMP <=> dGDP. ATP + dGMP <=> ADP + dGDP (R02090, EC 2.7.4.8). Catalysed by guanylate kinase: gmk.
  N6-Succino-2-amino-2'-deoxyadenylate => dZMP. N6-Succino-2-amino-2'-deoxyadenylate <=> dZMP + Fumarate (R12851, EC 4.3.2.2). Catalysed by adenylosuccinate lyase: purB.
  dZMP => dZDP. dZMP + ATP <=> dZDP + ADP (R12852, EC 2.7.4.8). Catalysed by guanylate kinase: gmk.
  dZDP => dZTP. dZDP + ATP <=> dZTP + ADP (R12853, EC 2.7.4.6). Catalysed by nucleoside-diphosphate kinase: ndk.
  Deoxyguanosine <=> Guanine. Deoxyguanosine + Orthophosphate <=> Guanine + 2-Deoxy-D-ribose 1-phosphate (R01969, EC 2.4.2.1). Catalysed by purine-nucleoside phosphorylase: NFX31_05115; purine-nucleoside phosphorylase: deoD.
  dGTP => Deoxyguanosine. dGTP + H2O <=> Deoxyguanosine + Triphosphate (R01856, EC 3.1.5.1). Catalysed by dGTPase: NFX31_08010.
  GTP => Guanosine 3'-diphosphate 5'-triphosphate. ATP + GTP <=> AMP + Guanosine 3'-diphosphate 5'-triphosphate (R00429, EC 2.7.6.5). Catalysed by GTP diphosphokinase / guanosine-3',5'-bis(diphosphate) 3'-diphosphatase: NFX31_08875; GTP pyrophosphokinase: NFX31_01345.
  Guanosine 3'-diphosphate 5'-triphosphate <=> Guanosine 3',5'-bis(diphosphate). Guanosine 3'-diphosphate 5'-triphosphate + H2O <=> Guanosine 3',5'-bis(diphosphate) + Orthophosphate (R03409, EC 3.6.1.11, 3.6.1.40). Catalysed by exopolyphosphatase / guanosine-5'-triphosphate,3'-diphosphate pyrophosphatase: NFX31_13380.
  Guanosine 3',5'-bis(diphosphate) <=> GDP. Guanosine 3',5'-bis(diphosphate) + H2O <=> GDP + Diphosphate (R00336, EC 3.1.7.2). Catalysed by GTP diphosphokinase / guanosine-3',5'-bis(diphosphate) 3'-diphosphatase: NFX31_08875.
  IDP <=> ITP. ATP + IDP <=> ADP + ITP (R00722, EC 2.7.4.6). Catalysed by nucleoside-diphosphate kinase: ndk.
  ITP => IMP. ITP + H2O <=> IMP + Diphosphate (R00720, EC 3.6.1.66). Catalysed by XTP/dITP diphosphohydrolase: rdgB.
  ADP-ribose => D-Ribose 5-phosphate. ADP-ribose + H2O <=> AMP + D-Ribose 5-phosphate (R01054, EC 3.6.1.13, 3.6.1.-). Catalysed by ADP-ribose diphosphatase: NFX31_11740.
  alpha-D-Ribose 1-phosphate <=> D-Ribose 5-phosphate (R01057, EC 5.4.2.2). Catalysed by phosphoglucomutase: pgm (NFX31_14630).
  XTP => Xanthosine 5'-phosphate. XTP + H2O <=> Xanthosine 5'-phosphate + Diphosphate (R02720, EC 3.6.1.66). Catalysed by XTP/dITP diphosphohydrolase: rdgB.
  dIDP <=> dITP. ATP + dIDP <=> ADP + dITP (R03530, EC 2.7.4.6). Catalysed by nucleoside-diphosphate kinase: ndk.
  dITP => 2'-Deoxyinosine 5'-phosphate. dITP + H2O <=> 2'-Deoxyinosine 5'-phosphate + Diphosphate (R03531, EC 3.6.1.66). Catalysed by XTP/dITP diphosphohydrolase: rdgB.
  2',3'-Cyclic AMP => 3'-AMP. 2',3'-Cyclic AMP + H2O <=> 3'-AMP (R03537, EC 3.1.4.16). Catalysed by 2',3'-cyclic-nucleotide 2'-phosphodiesterase / 3'-nucleotidase: NFX31_09875.
  3'-AMP => Adenosine. 3'-AMP + H2O <=> Adenosine + Orthophosphate (R01562, EC 3.1.3.6). Catalysed by 2',3'-cyclic-nucleotide 2'-phosphodiesterase / 3'-nucleotidase: NFX31_09875.
  2',3'-Cyclic GMP => Guanosine 3'-phosphate. 2',3'-Cyclic GMP + H2O <=> Guanosine 3'-phosphate (R05135, EC 3.1.4.16). Catalysed by 2',3'-cyclic-nucleotide 2'-phosphodiesterase / 3'-nucleotidase: NFX31_09875.
  Guanosine 3'-phosphate => Guanosine. Guanosine 3'-phosphate + H2O <=> Guanosine + Orthophosphate (R02148, EC 3.1.3.6). Catalysed by 2',3'-cyclic-nucleotide 2'-phosphodiesterase / 3'-nucleotidase: NFX31_09875.
  Sulfate => Adenylyl sulfate. ATP + Sulfate <=> Diphosphate + Adenylyl sulfate (R00529, EC 2.7.7.4). Catalysed by sulfate adenylyltransferase subunit 1: NFX31_16200; sulfate adenylyltransferase subunit 2: cysD (NFX31_16195).
  Adenylyl sulfate => P1,P4-Bis(5'-adenosyl)tetraphosphate. Adenylyl sulfate + ATP <=> Sulfate + P1,P4-Bis(5'-adenosyl)tetraphosphate (R01618, EC 2.7.7.53). Catalysed by ATP adenylyltransferase: NFX31_08935.

Other genes on the map:
  NFX31_01510: phosphoribosylaminoimidazolesuccinocarboxamide synthase

This pathway is Purine metabolism - Microbacterium azadirachtae.
KEGG pathway maza00230
Class: Metabolism > Nucleotide metabolism

Modules complete in this genome:
  De novo purine biosynthesis, PRPP + glutamine => IMP (M00048)
  Adenine ribonucleotide biosynthesis, IMP => ADP,ATP (M00049)
  Guanine ribonucleotide biosynthesis, IMP => GDP,GTP (M00050)
  Deoxyribonucleotide biosynthesis, ADP/GDP/CDP/UDP => dATP/dGTP/dCTP/dUTP (M00053)
  PRPP biosynthesis, ribose-5P => PRPP (M00005)
  Adenine ribonucleotide degradation, AMP => Urate (M00958)
